Thiamine metabolism in Streptococcus oralis subsp tigurinus UC5873 TZ95
Subsystem of AGORA2 Streptococcus oralis subsp tigurinus UC5873 TZ95, a genome-scale metabolic model of Streptococcus oralis subsp tigurinus UC5873 TZ95, version 2.01. It holds 7 reactions and 8 genes.

1. thiazole phosphate synthesis
   ATP + L-cysteine + 1-deoxy-D-xylulose 5-phosphate + L-tyrosine -> 4-Hydroxy-benzyl alcohol + 4-Methyl-5-(2-phosphoethyl)-thiazole + L-alanine + AMP + CO2 + H2O + H+ + Diphosphate  (cytosol)
   Genes: unknown genes and TZ95_RS04730 and unknown genes

2. thiamine-phosphate diphosphorylase, EC 2.5.1.3
   2-Methyl-4-amino-5-hydroxymethylpyrimidine diphosphate + 4-Methyl-5-(2-phosphoethyl)-thiazole + H+ -> Diphosphate + Thiamin monophosphate  (cytosol)
   Genes: TZ95_RS06020 or TZ95_RS06055

3. Thiamin Pyrophosphokinase (Ec 2.7.6.2)
   ATP + Thiamin -> AMP + H+ + Thiamine diphosphate  (cytosol)
   Genes: TZ95_RS00500

4. thiaminase, EC 3.5.99.2
   H2O + Thiamin -> 4-Amino-5-hydroxymethyl-2-methylpyrimidine + 4-Methyl-5-(2-hydroxyethyl)-thiazole + H+  (cytosol)
   Genes: TZ95_RS06035

5. hydroxymethylpyrimidine kinase (ATP), EC 2.7.1.49
   4-Amino-5-hydroxymethyl-2-methylpyrimidine + ATP -> 4-Amino-2-methyl-5-phosphomethylpyrimidine + ADP + H+  (cytosol)
   Genes: TZ95_RS06015

6. phosphomethylpyrimidine kinase, EC 2.7.4.7
   4-Amino-2-methyl-5-phosphomethylpyrimidine + ATP -> 2-Methyl-4-amino-5-hydroxymethylpyrimidine diphosphate + ADP  (cytosol)
   Genes: TZ95_RS06015

7. hydroxyethylthiazole kinase, EC 2.7.1.50
   4-Methyl-5-(2-hydroxyethyl)-thiazole + ATP -> 4-Methyl-5-(2-phosphoethyl)-thiazole + ADP + H+  (cytosol)
   Genes: TZ95_RS06025 or TZ95_RS06060

Genes: TZ95_RS06025, TZ95_RS06060, TZ95_RS06015, TZ95_RS04730, TZ95_RS00500, TZ95_RS06035, TZ95_RS06020, TZ95_RS06055